LOC105171709 targets (part 1 of 4)
Sesamum indicum, PlantRegMap

Method: promoter scan with the factor's binding motif, no further support

Genes with the motif in their promoter (7618):
LOC105171733, LOC105170870, LOC105170861, LOC105176541, LOC105174985, LOC105169115, LOC105158436, LOC105169002, LOC105164656, LOC105178549, LOC105169573, LOC105170125, LOC105174510, LOC105173242, LOC105160884, LOC105176685, LOC105166765, LOC105174813, LOC105175558, LOC105157900, LOC105162053, LOC105179586, LOC105165028, LOC105162183, LOC105169379,
LOC105175857, LOC105179811, LOC105178702, LOC105167581, LOC105167525, LOC105159391, LOC105162373, LOC105177599, LOC105174031, LOC105164408, LOC105158852, LOC105167087, LOC105174035, LOC105170831, LOC105180053, LOC105155407, LOC105169698, LOC105169542, LOC105159570, LOC105176680, LOC105159760, LOC105179785, LOC105159120, LOC105168511, LOC105163081,
LOC105167918, LOC105157741, LOC105178165, LOC105170701, LOC105174269, LOC105170719, LOC105156252, LOC105168899, LOC105163460, LOC105162251, LOC105172291, LOC105168453, LOC105169371, LOC105175799, LOC105162335, LOC105165636, LOC105179183, LOC105173788, LOC105173653, LOC105173485, LOC105174544, LOC105165263, LOC105157657, LOC105159018, LOC105177637,
LOC105168081, LOC105164313, LOC105158714, LOC105171118, LOC105164137, LOC105168512, LOC105157803, LOC105173550, LOC105163497, LOC105159154, LOC105169054, LOC105178419, LOC105163629, LOC105161850, LOC105169556, LOC105174625, LOC105160235, LOC105178428, LOC105171221, LOC105168208, LOC105166840, LOC105166433, LOC105179019, LOC105161701, LOC105159315,
LOC105169627, LOC105164021, LOC105163089, LOC105168779, LOC105159363, LOC105171033, LOC105159105, LOC105160415, LOC105159152, LOC105170450, LOC105156936, LOC105164676, LOC105160683, LOC105171545, LOC105160199, LOC105155577, LOC105156645, LOC105165289, LOC105166782, LOC105170350, LOC105168536, LOC105163726, LOC105179182, LOC105161230, LOC105159068,
LOC105158741, TRNAR-CCG, LOC105173705, LOC105156672, LOC105158605, LOC105164417, LOC105170552, LOC105163751, LOC105165233, LOC105162909, LOC105168361, LOC105158885, LOC105170567, LOC105168246, LOC105159788, LOC105178343, LOC105163414, LOC105173588, LOC105173518, LOC105172699, LOC105158967, LOC105157680, LOC105176616, LOC105179897, LOC105179513,
LOC105171411, LOC105157279, LOC105179708, LOC105175238, LOC105176657, LOC105172508, LOC105170847, LOC105167652, LOC105174000, LOC105155471, LOC105174541, LOC105167846, LOC105175724, LOC105164701, LOC105155737, LOC105158794, LOC105163637, LOC105168908, LOC105163437, LOC105171365, LOC105167865, LOC105173507, LOC105171901, LOC105179950, LOC105170124,
LOC105179168, LOC105155823, LOC105179755, LOC105158083, LOC105173764, LOC105157726, LOC105158345, LOC105167442, LOC105171555, LOC105155943, LOC105169278, LOC105170615, LOC105169693, LOC105179326, LOC105159121, LOC105163703, LOC105160226, LOC105166068, LOC105178624, LOC105165664, LOC105176068, LOC105171523, LOC105160386, LOC105178582, LOC105159035,
LOC105169100, LOC105159394, LOC105155933, LOC105178490, LOC105165211, LOC105168962, LOC105172541, LOC105176014, LOC105175432, LOC105175746, LOC105179160, LOC105161609, LOC105170061, LOC105167986, LOC105160875, LOC105174097, LOC105174680, LOC105164996, LOC105164274, LOC105171062, LOC105168502, LOC105163625, LOC105159430, LOC105160657, LOC105172740,
LOC105160354, LOC105180242, LOC105169375, LOC105161380, LOC105168519, LOC105179308, LOC105155615, LOC105174787, LOC105166726, LOC105173885, LOC105176470, LOC105176910, LOC105162578, LOC105179753, LOC105178844, LOC105167312, LOC105160895, LOC105180253, LOC105168633, LOC105169148, LOC105156665, LOC105166483, LOC105172685, LOC105173282, LOC105173922,
LOC105163054, LOC105162692, LOC105158571, LOC105164839, LOC105162971, LOC105158765, LOC105161204, LOC105174392, LOC105163869, LOC105178838, LOC105156770, LOC105172065, LOC105173750, LOC105174112, LOC105155541, LOC105170711, LOC105167656, LOC105173020, LOC105178852, LOC105159369, LOC105170491, LOC105172995, LOC105156739, LOC105158761, LOC105172199,
LOC105163889, LOC105175454, LOC105161602, LOC105160485, LOC105158738, LOC105179855, LOC105164743, LOC105161562, LOC105157778, LOC105160930, LOC105155896, LOC105159320, LOC105161044, LOC105167145, LOC105172777, LOC105179288, LOC105167745, LOC105171095, LOC105169543, LOC105160162, LOC105168938, LOC105165503, LOC105161874, LOC105159976, LOC105160829,
LOC105170864, LOC105160359, LOC105159397, LOC105157405, LOC105155939, LOC105165944, LOC105155784, LOC105179592, LOC105174424, LOC105169912, LOC105167162, LOC105156067, LOC105168048, LOC105174924, LOC105177691, LOC105161900, LOC105160691, LOC105163564, LOC105163987, LOC105156751, LOC105167077, LOC105166497, LOC105171927, LOC105171329, LOC105159195,
LOC105168412, LOC105169094, LOC105178381, LOC105159496, LOC105156309, LOC105170981, LOC105171898, LOC105172560, LOC105161180, LOC105170790, LOC105155393, LOC105164526, LOC105164335, LOC105159042, LOC105168844, LOC105166886, LOC105170645, LOC105161090, LOC105173045, LOC105175241, LOC105163781, LOC105156322, LOC105171694, LOC105176569, LOC105158818,
LOC105175872, LOC105161648, LOC105163494, LOC105159718, LOC105168228, LOC105159671, LOC105174463, LOC105163925, LOC105163820, LOC105174608, LOC105166624, LOC105165250, LOC105176763, LOC105175487, LOC105160064, LOC105158352, LOC105166879, LOC105175580, LOC105170939, LOC105180075, LOC105170943, LOC105174222, LOC105170530, LOC105178211, LOC105172298,
LOC105170839, LOC105179620, LOC105174294, LOC105167178, LOC105160329, LOC105162396, LOC105167603, LOC105166876, LOC105179602, LOC105167144, LOC105175268, LOC105164677, LOC105174126, LOC105167715, LOC105169904, LOC105168153, LOC105171928, LOC105163560, LOC105164558, LOC105174318, LOC105174920, LOC105164795, LOC105173246, LOC105176005, LOC105170141,
LOC105162992, LOC105158046, LOC105176989, LOC105175131, LOC105165286, LOC105172492, LOC105159486, LOC105176447, LOC105171206, LOC105156755, LOC105169550, LOC105161787, LOC105162376, LOC105165415, LOC105157395, LOC105156058, LOC105167700, LOC105156527, LOC105164330, LOC105168029, LOC105163269, LOC105177879, LOC105177828, LOC105158476, LOC105164723,
LOC105167151, LOC105168015, LOC105180212, LOC105159167, LOC105171778, LOC105174529, LOC105164114, LOC105159686, LOC105172915, LOC105163397, LOC105159033, LOC105175646, LOC105163922, LOC105168184, LOC105162292, LOC105159166, LOC105168061, LOC105165143, LOC105173804, LOC105167634, LOC105164781, LOC105164023, LOC105161939, LOC105170937, LOC105164695,
LOC105176875, LOC105180006, LOC105162876, LOC105166873, LOC105170327, LOC105164315, LOC105162018, LOC105156281, LOC105167385, LOC105173880, LOC105167382, LOC105160502, LOC105162364, LOC105173562, LOC105155970, LOC105174917, LOC105159476, LOC105164411, LOC105165095, LOC105166808, LOC105159564, LOC105178929, LOC105175901, LOC105170720, LOC105170198,
LOC105158525, LOC105165212, LOC105168643, LOC105172750, LOC105168543, LOC105166039, LOC105175504, LOC105162657, LOC105178667, LOC105161179, LOC105160231, LOC105157783, LOC105177399, LOC105171339, LOC105169368, LOC105169051, LOC105171584, LOC105168936, LOC105162442, LOC105171850, LOC105161407, LOC105170644, LOC105164497, LOC105163100, LOC105157899,
LOC105159081, LOC105175305, LOC105170398, LOC105173674, LOC105158672, LOC105171286, LOC105163821, LOC105172937, LOC105162904, LOC105168492, LOC105179798, LOC105163039, LOC105178718, LOC105177643, LOC105171853, LOC105158781, LOC105156826, LOC105166732, LOC105164730, LOC105174633, LOC105157258, LOC105158359, LOC105177184, LOC105163818, LOC105162501,
LOC105156092, LOC105156315, LOC105165832, LOC105174826, LOC105158026, LOC105174579, LOC105170129, LOC105166135, LOC105173957, LOC105158500, LOC105168613, LOC105165399, LOC105162830, LOC105155686, LOC105177099, LOC105175670, LOC105161531, LOC105174393, LOC105180012, LOC105157060, LOC105166387, LOC105157219, LOC105172418, LOC105172635, LOC105174628,
LOC105168963, LOC105156571, LOC105175904, LOC105176166, LOC105159352, LOC105173124, LOC105159872, LOC105175354, LOC105162315, LOC105162663, LOC105168998, LOC105160390, LOC105178100, LOC105170813, LOC105171946, LOC105172185, LOC105170506, LOC105167295, LOC105164067, LOC105168541, LOC105177969, LOC105174852, LOC105161567, LOC105162668, LOC105163770,
LOC105177614, LOC105169601, LOC105158386, LOC105163870, LOC105172941, LOC105164570, LOC105166916, LOC105163717, LOC105179862, LOC105178940, LOC105162787, LOC105157927, LOC105163854, LOC105175242, LOC105159443, LOC105174911, LOC105171716, LOC105159970, LOC105164585, LOC105168389, LOC105170585, LOC105180208, LOC105165116, LOC105166994, LOC105165522,
LOC105173245, LOC105177867, LOC105168402, LOC105169476, LOC105167264, LOC105163323, LOC105164359, LOC105163760, LOC105169523, LOC105171211, LOC105170119, LOC105172485, LOC105157253, LOC105172426, LOC105171061, LOC105175577, LOC105160690, TRNAL-CAG, LOC105159615, LOC105162263, LOC105177821, LOC105162795, LOC105162459, LOC105177968, LOC105172684,
LOC105169938, LOC105158682, LOC105161411, LOC105161317, LOC105179668, LOC105175804, LOC105165675, TRNAL-AAG, LOC105174437, LOC105158962, LOC105155243, LOC105163581, LOC105167250, LOC105171279, LOC105176033, LOC105166424, LOC105155792, LOC105173583, LOC105161792, LOC105168052, LOC105175078, LOC105178050, LOC105159034, LOC105171708, LOC105164469,
LOC105158324, LOC105169682, LOC105156520, LOC105174438, LOC105165667, LOC105156579, LOC105158216, LOC105168249, LOC105158562, LOC105168086, LOC105172029, LOC105164115, LOC105163309, LOC105172904, LOC105173394, LOC105167308, LOC105171436, LOC105167253, LOC105168699, LOC105180126, LOC105177300, LOC105160836, LOC105172515, LOC105166170, LOC105175797,
LOC105155451, LOC105161889, LOC105163230, LOC105178673, LOC105178273, LOC105160857, LOC105176020, LOC105161446, LOC105179944, LOC105172138, LOC105156631, LOC105177518, LOC105156953, LOC105166303, LOC105178308, LOC105176388, LOC105162783, LOC105172203, LOC105161616, LOC105161649, LOC105168072, LOC105162753, LOC105156689, LOC105178182, LOC105172930,
LOC105163514, LOC105180346, LOC105164272, LOC105180077, LOC105159321, LOC105162135, LOC105157247, LOC105161064, LOC105156738, LOC105166471, LOC105179927, LOC105162325, LOC105170480, LOC105167345, LOC105172430, LOC105160028, LOC105163292, LOC105160083, LOC105163913, LOC105169099, LOC105168313, LOC105161465, LOC105168169, LOC105165244, LOC105156966,
LOC105162050, LOC105173852, LOC105177549, LOC105167457, LOC105170990, LOC105180266, LOC105177253, LOC105178334, LOC105156380, LOC105163508, LOC105170539, LOC105167458, LOC105179782, LOC105158267, LOC105166066, LOC105176161, LOC105170419, LOC105163016, LOC105169847, LOC105175906, LOC105177981, LOC105155774, LOC105177338, LOC105155297, LOC105161532,
LOC105175587, LOC105164575, LOC105175833, LOC105175744, LOC105177491, LOC105176475, LOC105158687, LOC105162893, LOC105164977, LOC105158490, LOC105169745, LOC105171908, LOC105166080, LOC105156667, tRNA-His, LOC105158450, LOC105156033, LOC105175395, LOC105173069, LOC105175428, LOC105158994, LOC105169707, LOC105177092, LOC105172909, LOC105162036,
LOC105156647, LOC105166740, LOC105163845, LOC105178069, LOC105157158, LOC105167236, LOC105174186, LOC105161161, LOC105171644, LOC105170377, LOC105167406, LOC105171725, LOC105157601, LOC105178669, LOC105176144, LOC105173287, LOC105173106, LOC105159889, LOC105155734, LOC105176016, LOC105157617, LOC105173167, LOC105159411, LOC105168792, LOC105173456,
LOC105168840, LOC105171412, LOC105158095, LOC105176769, LOC105163537, LOC105177661, LOC105168662, LOC105162921, LOC105171144, LOC105158336, LOC105166633, LOC105175563, LOC105162008, LOC105158991, LOC105176780, LOC105178646, LOC105159124, LOC105165009, LOC105158823, LOC105166695, LOC105169691, LOC105177823, LOC105167928, LOC105179348, LOC105165410,
LOC105164738, LOC105160388, LOC105175064, LOC105177516, LOC105159383, LOC105169516, LOC105168234, LOC105158588, LOC105165307, LOC105172088, LOC105176070, LOC105177966, LOC105157706, LOC105160149, LOC105158015, LOC105162577, LOC105169005, LOC105172348, LOC105172137, LOC105168698, LOC105166183, LOC105156232, LOC105167501, LOC105159028, LOC105171816,
LOC105164733, LOC105170957, LOC105167358, LOC105172180, LOC105158559, LOC105173532, LOC105158565, LOC105163481, LOC105163840, LOC105177504, LOC105165506, LOC105165768, LOC105155534, LOC105179468, LOC105176186, LOC105167830, LOC105157651, LOC105171380, LOC105159026, LOC105172987, LOC105176594, LOC105166363, LOC105160211, LOC105156034, LOC105173004,
LOC105156887, LOC105164598, LOC105177158, LOC105172477, LOC105163568, LOC105159514, LOC105176389, LOC105156200, LOC105169862, LOC105162730, LOC105157967, LOC105164142, LOC105174559, LOC105166442, LOC105177475, LOC105163116, LOC105158340, LOC105178851, LOC105171293, LOC105165345, LOC105179456, LOC105161703, LOC105165015, LOC105160989, LOC105179438,
LOC105159667, LOC105178129, LOC105169445, LOC105171018, LOC105166106, LOC105158470, LOC105156103, LOC105157368, LOC105165057, LOC105157981, LOC105173399, LOC105166797, LOC105163059, LOC105174512, LOC105167424, LOC105165316, LOC105173218, LOC105170223, LOC105171422, LOC105164503, LOC105164369, LOC105174409, LOC105166598, LOC105166158, LOC105165483,
LOC105175976, LOC105157691, LOC105159800, LOC105177979, LOC105169513, LOC105166868, LOC105163565, LOC105169292, LOC105162908, LOC105175854, LOC105167679, LOC105163891, LOC105155785, LOC105160664, LOC105165495, LOC105169741, LOC105162144, LOC105165532, LOC105156898, LOC105155770, LOC105172270, LOC105162775, LOC105160039, LOC105163216, LOC105161038,
LOC105176472, LOC105170210, LOC105160464, LOC105171459, LOC105177117, LOC105157979, LOC105164937, LOC105166677, LOC105171469, LOC105155852, LOC105179962, LOC105171439, LOC105168415, LOC105162910, LOC105157693, LOC105160125, LOC105178898, LOC105166538, LOC105179044, LOC105164386, LOC105164292, LOC105162338, LOC105168214, LOC105176574, LOC105162370,
LOC105169961, LOC105178442, LOC105155689, LOC105169974, LOC105156595, LOC105174827, LOC105174863, LOC105179968, LOC105167584, LOC105179193, LOC105156229, LOC105155405, LOC105157828, LOC105156486, LOC105160365, LOC105177345, LOC105176862, LOC105178783, LOC105175893, LOC105155747, LOC105163857, LOC105165441, LOC105171019, LOC105165948, LOC105167138,
LOC105179443, LOC105177621, LOC105171897, LOC105169075, LOC105172260, LOC105161075, LOC105164679, LOC105170571, LOC105165731, LOC105159866, LOC105164138, LOC105159104, LOC105164568, LOC105176394, LOC105169019, LOC105159505, LOC105177489, LOC105174436, LOC105167829, LOC105156244, LOC105158595, LOC105167565, LOC105171753, LOC105164184, LOC105164189,
LOC105176823, LOC105156937, LOC105172577, LOC105173905, LOC105165479, LOC105168940, LOC105178674, LOC105168725, LOC105155701, LOC105160764, LOC105173083, LOC105164605, LOC105170315, LOC105156976, LOC105157136, LOC105165786, LOC105178967, LOC105160007, LOC105179812, LOC105178799, LOC105155563, LOC105157493, LOC105178377, LOC105172969, LOC105179874,
LOC105178210, LOC105173960, LOC105157008, LOC105172306, LOC105163470, LOC105173602, LOC105158509, LOC105169602, LOC105172815, LOC105173811, LOC105178053, LOC105175782, LOC105157872, LOC105165310, LOC105179736, LOC105164930, LOC105179563, TRNAQ-UUG, LOC105175958, LOC105177346, LOC105157986, LOC105179711, LOC105176008, LOC105171366, LOC105156723,
LOC105163779, LOC105174314, LOC105161422, LOC105167583, LOC105172428, LOC105163468, LOC105159090, LOC105178143, LOC105165569, LOC105160801, LOC105176591, LOC105159361, LOC105163909, LOC105175357, LOC105169162, LOC105166404, LOC105168247, LOC105163332, LOC105179382, LOC105173843, LOC105168891, LOC105171735, LOC105176544, LOC105156675, LOC105160560,
LOC105175065, LOC105173500, LOC105178296, LOC105158793, LOC105170820, LOC105156118, LOC105177844, LOC105173357, LOC105170949, LOC105173744, LOC105158929, LOC105171769, LOC105175381, LOC105156123, LOC105156146, LOC105167482, LOC105173513, LOC105157615, LOC105168444, LOC105165817, LOC105169787, LOC105158580, LOC105177730, LOC105157790, LOC105158200,
LOC105160102, LOC105158188, LOC105170783, LOC105158119, LOC105158005, LOC105159454, LOC105179501, LOC105179203, LOC105175748, LOC105155205, LOC105161238, LOC105176742, LOC105177053, LOC105169835, LOC105165714, LOC105160470, LOC105170424, LOC105155722, LOC105170922, LOC105173818, LOC105158421, LOC105178179, LOC105164204, LOC105168083, LOC105163856,
LOC105169270, LOC105165115, LOC105169670, LOC105161969, LOC105160931, LOC105156621, LOC105176828, LOC105162465, LOC105157393, LOC105178457, LOC105156699, LOC105157719, LOC105180142, LOC105158860, LOC105168118, LOC105175515, LOC105168866, LOC105163330, LOC105180167, LOC105171749, LOC105156173, LOC105158568, LOC105172596, LOC105179498, LOC105174694,
LOC105166520, LOC105166453, LOC105178578, LOC105176809, LOC105171014, LOC105160412, LOC105170055, LOC105158126, LOC105159629, LOC105179150, LOC105176268, LOC105171273, LOC105178164, LOC105177573, LOC105176819, LOC105172146, LOC105173216, LOC105162148, LOC105156504, LOC105156809, LOC105166582, LOC105168924, LOC105166989, LOC105176683, LOC105158499,
LOC105172579, LOC105159967, LOC105172421, LOC105155635, LOC105173101, LOC105175557, LOC105164388, LOC105170685, LOC105173196, LOC105156005, LOC105177479, LOC105170895, LOC105157289, LOC105170964, LOC105170829, LOC105172996, LOC105179129, LOC105163834, LOC105174454, LOC105174715, LOC105157031, LOC105161932, LOC105159021, LOC105170470, LOC105176019,
LOC105156969, LOC105159516, LOC105161175, LOC105158890, LOC105174885, LOC105176376, LOC105171290, LOC105169780, LOC105169230, LOC105179838, LOC105179429, LOC105167857, LOC105174303, LOC105164654, LOC105177368, LOC105169915, LOC105173899, LOC105171104, LOC105163422, LOC105157876, LOC105178859, LOC105167911, LOC105169817, LOC105179021, LOC105166024,
LOC105173026, LOC105157040, LOC105156552, LOC105164285, LOC105158963, LOC105172644, LOC105175792, LOC105173692, LOC105166961, LOC105168883, LOC105161372, LOC105169016, LOC105170514, LOC105170946, LOC105157846, LOC105162467, LOC105179149, LOC105162357, LOC105174277, LOC105167959, LOC105164529, LOC105164112, LOC105164927, LOC105170523, LOC105170284,
LOC105165432, LOC105169857, LOC105177397, LOC105170483, LOC105170168, LOC105157625, LOC105161058, LOC105168162, LOC105178561, LOC105161732, LOC105156867, LOC105175800, LOC105161950, LOC105164778, LOC105163500, LOC105162701, LOC105157432, LOC105158478, LOC105162736, LOC105164329, LOC105160936, LOC105168096, LOC105177785, LOC105164806, LOC105156534,
LOC105168343, LOC105179059, LOC105155535, LOC105164965, LOC105168700, LOC105180273, LOC105161710, LOC105167491, LOC105167795, LOC105164193, LOC105175959, LOC105177925, LOC105160090, LOC105166752, LOC105164855, LOC105175848, LOC105175652, LOC105173062, LOC105179837, LOC105166871, LOC105156110, LOC105176150, LOC105163121, LOC105168098, LOC105160488,
LOC105158702, LOC105156248, LOC105156165, LOC105178295, LOC105176457, LOC105158040, LOC105170106, LOC105177588, LOC105167806, LOC105162447, LOC105167659, LOC105157278, LOC105167921, LOC105158868, LOC105161777, LOC105167946, LOC105157909, LOC105159583, LOC105165576, LOC105170298, LOC105172910, LOC105171642, LOC105166488, LOC105178105, LOC105163855,
LOC105169547, LOC105172162, LOC105167495, LOC105156778, LOC105167920, LOC105157369, LOC105160114, LOC105160898, LOC105160191, LOC105175196, LOC105178756, LOC105164699, LOC105163498, LOC105172319, LOC105162003, LOC105157952, LOC105168901, LOC105166151, LOC105168043, LOC105164785, LOC105168985, LOC105158447, LOC105160195, LOC105166468, LOC105174931,
LOC105156925, LOC105166705, LOC105170672, LOC105171282, LOC105166052, LOC105173176, LOC105159474, LOC105161771, LOC105175392, LOC105158854, LOC105155183, LOC105157332, LOC105155696, LOC105177199, LOC105155486, LOC105170218, LOC105160491, LOC105179721, LOC105176988, LOC105160393, LOC105167002, LOC105177251, LOC105155926, LOC105155822, LOC105155427,
LOC105169231, LOC105162664, LOC105169784, LOC105165653, LOC105160118, LOC105179477, LOC105174300, LOC105172939, LOC105163083, LOC105177905, LOC105162147, LOC105175822, LOC105160314, LOC105172968, LOC105174932, LOC105179810, LOC105180176, LOC105179173, LOC105162226, LOC105156832, LOC105167910, LOC105176884, LOC105171114, LOC105163795, LOC105165720,
LOC105178240, LOC105178606, LOC105165159, LOC105173596, LOC105162492, LOC105179076, LOC105165356, LOC105157342, LOC105179670, LOC105174034, LOC105157884, LOC105166977, LOC105176529, LOC105169282, LOC105177899, LOC105176315, LOC105156108, LOC105175965, LOC105170222, LOC105178137, LOC105165025, LOC105172857, LOC105156838, LOC105176979, LOC105169560,
LOC105159461, LOC105166044, LOC105176618, LOC105161194, LOC105155941, LOC105160198, LOC105172245, LOC105163141, LOC105167913, LOC105177103, LOC105158206, LOC105155576, LOC105177459, LOC105162886, LOC105165209, LOC105169071, LOC105164024, LOC105170730, LOC105163196, LOC105168574, LOC105168921, LOC105173838, LOC105177793, LOC105171251, LOC105175433,
LOC105161899, LOC105168265, LOC105172943, LOC105164817, LOC105168885, LOC105173953, LOC105171397, LOC105164864, LOC105172236, LOC105175075, LOC105158629, LOC105177774, LOC105162547, LOC105168794, LOC105163297, LOC105176478, LOC105172911, LOC105175456, LOC105177360, LOC105177686, LOC105163223, LOC105169872, LOC105165582, LOC105166259, LOC105157993,
LOC105155596, LOC105156835, LOC105168614, LOC105178536, LOC105155713, LOC105157292, LOC105176775, LOC105165759, LOC105165830, LOC105163109, LOC105156763, LOC105173369, LOC105173473, LOC105174712, LOC105175044, LOC105180163, LOC105172417, LOC105179959, LOC105175186, LOC105178579, LOC105170127, LOC105179047, LOC105160301, LOC105179148, LOC105167148,
LOC105165204, LOC105159198, LOC105169942, LOC105164936, LOC105164229, LOC105172712, LOC105158406, LOC105157318, LOC105175897, LOC105179764, LOC105162950, LOC105178480, LOC105165736, LOC105175184, LOC105178628, LOC105171614, LOC105174003, LOC105177161, LOC105170174, LOC105161040, LOC105177322, LOC105162297, LOC105166133, LOC105167339, LOC105163517,
LOC105169441, LOC105178078, LOC105172470, LOC105161257, LOC105155812, LOC105170803, LOC105160000, LOC105174371, LOC105164853, LOC105156107, LOC105162828, LOC105165769, LOC105156839, LOC105170317, LOC105172038, LOC105173920, LOC105178663, LOC105172289, LOC105179077, LOC105164179, LOC105179210, LOC105166897, LOC105160879, LOC105160862, LOC105174334,
LOC105155755, LOC105176965, LOC105157177, LOC105176116, LOC105167985, LOC105168400, LOC105175648, LOC105163235, LOC105159388, LOC105162751, LOC105175701, LOC105166409, LOC105170428, LOC105179090, LOC105162952, LOC105171905, LOC105170794, LOC105178460, LOC105165908, LOC105168146, LOC105156795, LOC105164661, LOC105172940, LOC105166779, LOC105161059,
LOC105173760, LOC105157933, LOC105155724, LOC105165807, LOC105178177, LOC105167288, LOC105171880, LOC105179174, LOC105170992, LOC105160015, LOC105173552, LOC105163175, LOC105175593, LOC105170416, LOC105164684, LOC105157618, LOC105175203, LOC105163731, LOC105165172, LOC105179113, LOC105162900, LOC105168601, LOC105175127, LOC105164579, LOC105161884,
LOC105173370, LOC105158266, LOC105168435, LOC105168442, LOC105169922, LOC105170051, LOC105156879, LOC105173212, LOC105161919, LOC105172597, LOC105164847, LOC105170908, LOC105178831, LOC105169498, LOC105157885, LOC105170566, LOC105167702, LOC105164915, LOC105158210, LOC105169619, LOC105161057, LOC105160970, LOC105175404, LOC105157034, LOC105156888,
LOC105157404, LOC105174494, LOC105163759, LOC105168379, LOC105157643, LOC105169567, LOC105167368, LOC105161757, LOC105161019, LOC105172073, LOC105163941, LOC105160519, LOC105165631, LOC105175459, LOC105164298, LOC105172737, LOC105173465, LOC105176324, LOC105169126, LOC105167169, LOC105174248, LOC105157376, LOC105165191, LOC105163649, LOC105175676,
LOC105177179, LOC105175692, LOC105157223, LOC105178311, LOC105171861, LOC105177974, LOC105177804, LOC105161865, LOC105176564, LOC105156064, LOC105156416, LOC105175329, LOC105157918, LOC105177586, LOC105160708, LOC105173636, LOC105157023, LOC105159578, LOC105176306, LOC105164545, LOC105173052, LOC105167493, LOC105156446, LOC105161104, LOC105171129,
LOC105175840, LOC105169430, LOC105178989, LOC105177494, LOC105170974, LOC105171917, LOC105161368, LOC105172814, LOC105171431, LOC105162590, LOC105160512, LOC105165296, LOC105174606, LOC105159074, LOC105176138, LOC105166194, LOC105158120, LOC105162654, LOC105168692, LOC105161741, LOC105178631, LOC105165629, LOC105164649, LOC105179851, LOC105176904,
LOC105166184, LOC105174175, LOC105178548, LOC105162457, LOC105157197, LOC105174728, LOC105165273, LOC105172670, LOC105171964, LOC105156924, LOC105158097, LOC105161631, LOC105167179, LOC105177148, LOC105169665, LOC105161697, LOC105171435, LOC105158393, LOC105174815, LOC105167746, LOC105170962, LOC105155465, LOC105166131, LOC105168448, LOC105174365,
LOC105169266, LOC105169465, LOC105165790, LOC105169597, LOC105165712, LOC105168817, LOC105163410, LOC105172658, LOC105161310, LOC105158838, LOC105155963, LOC105170240, LOC105158239, LOC105171709, LOC105173980, LOC105170667, LOC105171891, LOC105172583, LOC105167344, LOC105168301, LOC105157406, LOC105169755, LOC105158328, LOC105168420, LOC105165864,
LOC105157895, LOC105166197, LOC105161789, LOC105175741, LOC105171241, LOC105162759, LOC105172404, LOC105156051, LOC105169583, LOC105175603, LOC105161881, LOC105159255, LOC105172416, LOC105157027, LOC105175759, TRNAL-UAG, LOC105166983, LOC105178279, LOC105168838, LOC105164611, LOC105177734, LOC105174137, LOC105170918, LOC105176516, LOC105161453,
LOC105163166, LOC105179255, LOC105175213, LOC105160487, LOC105162214, LOC105158277, LOC105174012, LOC105156121, LOC105172869, LOC105155511, LOC105180358, LOC105170519, LOC105161583, LOC105170602, LOC105168995, LOC105163817, LOC105172743, LOC105162120, LOC105168855, LOC105162703, LOC105156050, LOC105155992, LOC105158260, LOC105160251, LOC105159283,
LOC105164065, LOC105171342, LOC105176404, LOC105156611, LOC105171856, LOC105178833, LOC105175619, LOC105167841, LOC105171940, LOC105156419, LOC105164768, LOC105169845, LOC105162175, LOC105161322, LOC105170970, LOC105167415, LOC105160769, LOC105179427, LOC105166931, LOC105159094, LOC105172378, LOC105163251, LOC105178412, LOC105162239, LOC105159287,
LOC105156346, LOC105155842, LOC105157770, LOC105156307, LOC105172026, LOC105167197, LOC105167999, LOC105156987, LOC105165195, LOC105177207, LOC105171900, LOC105164190, LOC105173133, LOC105156910, LOC105173153, LOC105163735, LOC105178533, LOC105158237, LOC105175295, LOC105179268, LOC105158213, LOC105178984, LOC105157293, LOC105175442, LOC105173557,
LOC105166421, LOC105175228, LOC105165072, LOC105164871, LOC105155863, LOC105170083, LOC105174696, LOC105178825, LOC105172919, LOC105160838, LOC105163348, LOC105175630, LOC105157534, LOC105170490, LOC105158726, LOC105163541, LOC105156684, LOC105156705, LOC105177157, LOC105169269, LOC105155754, LOC105168771, LOC105172979, LOC105165941, LOC105172329,
LOC105174033, LOC105164882, LOC105178249, LOC105175818, LOC105168780, LOC105173868, LOC105163513, LOC105164688, LOC105172376, LOC105164355, LOC105169127, LOC105174573, LOC105163088, LOC105173488, LOC105171441, LOC105175507, LOC105159406, LOC105170426, LOC105156347, LOC105162720, LOC105178121, LOC105160995, LOC105156734, LOC105169272, LOC105172520
